Organism: Capsella grandiflora
Source: CgrandifloraCyc enzyme list, placed on PMN pathways by enzyme name (computationally predicted pathway/genome database)

Reaction steps:
1. benzoate + UDP-α-D-glucose => benzoyl-β-D-glucopyranose + UDP (EC 2.4.1)
   enzyme: UDP-glucose: benzoate glucosyltransferase, encoded by Cagra.1517s0011, Cagra.1517s0012, Cagra.1517s0013

Genes (3): Cagra.1517s0011, Cagra.1517s0012, Cagra.1517s0013

The pathway described above is: benzoyl-β-D-glucopyranose biosynthesis

Identifier: PWY-7468
Synonyms: benzoyl-β-D-glucose biosynthesis
Pathway class: Phenylpropanoid Derivative Biosynthesis
Linked pathways: benzoate -> benzoate biosynthesis I (CoA-dependent, β-oxidative)
Evidence in the reference record: experimental
References: PMID 16995908, 22639586, 21876149, 21443624, 20835386, 10536024, 15148404, 20040536, 23532069, 23258535

Summary (from the reference record of this pathway):
Avenacins are triterpene glucosides which act as phytoalexins and allelopathic agents conferring resistance against soil-borne pathogens and influencing the development of close neighbors [PMID 10536024, 16995908]. The occurrence of the phytoalexic avenacins appears to be restricted to the genus Avena which is an expression of a highly specialized defense biochemistry. In general, triterpenes are valued compounds with a wide range of commercial applications and because of that in the focus of metabolic engineering. One of the major goals is to re-introduce lost traits of resistance into cultivated crops [PMID 22639586]. As a general rule genes in plant biochemical pathways, unlike bacterial biochemical pathways, have been regarded as unlinked. However, the avenacin biosynthesis appears to be carried out by an avenacin biosynthetic gene cluster which implies a high degree of coordination regarding avenacin synthesis, transport and sequestration, all of which must be precisely orchestrated in time and space between different cell organelles and compartments [PMID 21876149, 15148404, 21443624, 20040536]. The formation of benzoyl-β-D-glucopyranose (this pathway) as acyl-donor is critical for the biosynthesis of avenacin A-2 (see avenacin A-2 biosynthesis) and the other benzoate acylated avenacin, i.e. avenacin B-2. It has been demonstrated that the C-21 acylation of the avenacin skeleton is pivotal for the biological activity of this antimicrobial agent [PMID 20835386]. The glucosylation of benzoate is catalyzed by two glucosyltransferases, SAD10 (UGT74H5) and UGT74H6 which are capable to glucosylate both anthranilate and benzoate. SAD10 appears to be included in the avenacin biosynthetic gene cluster but UGT74H6, although catalyzing the same reaction, albeit with lower efficiency, may have other or additional biochemical functions in Avena [PMID 23258535]. Co-expression of three SAD gens, i.e. SAD9 (anthranilate N-methyltransferase), SAD10 (N-methylanthranilate glucosyltransferase) and SAD7 (des-acyl avenacin A acyltransferase) demonstrated that those SAD genes are involved in consecutive steps of the acylation of avenacin and that a loss of any of them resulted in enhanced disease susceptibility of the respective mutant [PMID 23532069].
